One subsystem of EMBL GEMs Treponema primitia ZAS 2, a genome-scale metabolic model of Treponema primitia ZAS 2: 3 reactions and 3 genes.
The model file names no subsystems; reactions are grouped by the subsystem or pathway that their identifiers have in BiGG, VMH, KEGG or MetaCyc, so a group may be only a fragment of its pathway.

- Formate [cytosol] + 3 H+ [cytosol] + Ubiquinone-8 [cytosol] -> CO2 [cytosol] + Ubiquinol-8 [cytosol] + 2 H+ [extracellular space]. Formate dehydrogenase (quinone-8: 2 protons) (EC 1.2.2.1), encoded by WP_015707160.1.
- 2 H+ [cytosol] + Nitrate [cytosol] + Ubiquinol-8 [cytosol] -> H2O [cytosol] + Nitrite [cytosol] + Ubiquinone-8 [cytosol] + 2 H+ [periplasm]. Nitrate reductase (Ubiquinol-8) (periplasm), no gene assigned.
- H+ + NADPH + Oxidized thioredoxin -> NADP+ + Reduced thioredoxin in the cytosol. Thioredoxin reductase (NADPH) (EC 1.8.1.9), encoded by WP_015706251.1 or WP_015706482.1.

Subsystem: Oxidative Phosphorylation